IL16
Organism: Sus scrofa

Receptors in cell-cell communication lists:
CD4: listed by ConnectomeDB2025; inferred from the human pair; PMID 10479680, 1851800
CD9 (CD9 antigen): listed by ConnectomeDB2025; inferred from the human pair; PMID 16144798, 29884309